A KEGG organism pathway
Organism: Halalkaliarchaeum desulfuricum (Prokaryotes > Archaea > Methanobacteriota > Halalkaliarchaeum)
Genes are placed on KEGG's reference pathway by orthology. The organism may not use every step.

## Reaction sequence 1
1. Phosphoenolpyruvate + CO2 => Oxaloacetate. Orthophosphate + Oxaloacetate <=> H2O + Phosphoenolpyruvate + CO2 (R00345, EC 4.1.1.31). Catalysed by phosphoenolpyruvate carboxylase: ppc (AArcSl_2889).
2. Oxaloacetate => (S)-Malate. (S)-Malate + NAD+ <=> Oxaloacetate + NADH + H+ (R00342, EC 1.1.1.37). Catalysed by malate dehydrogenase: mdh (AArcSl_1828).

## Reaction sequence 2 (genes listed for only part of it)
1. CO2 + D-Ribulose 1,5-bisphosphate => 3-Phospho-D-glycerate. D-Ribulose 1,5-bisphosphate + CO2 + H2O <=> 2 3-Phospho-D-glycerate (R00024, EC 4.1.1.39). Catalysed by ribulose-bisphosphate carboxylase large chain: rbcL (AArcSl_0940).
2. 3-Phospho-D-glycerate => 3-Phospho-D-glyceroyl phosphate. ATP + 3-Phospho-D-glycerate <=> ADP + 3-Phospho-D-glyceroyl phosphate (R01512, EC 2.7.2.3). Catalysed by phosphoglycerate kinase: pgk (AArcSl_1431).
3. 3-Phospho-D-glyceroyl phosphate => D-Glyceraldehyde 3-phosphate. D-Glyceraldehyde 3-phosphate + Orthophosphate + NAD+ <=> 3-Phospho-D-glyceroyl phosphate + NADH + H+ (R01061, EC 1.2.1.12, 1.2.1.59). Catalysed by glyceraldehyde 3-phosphate dehydrogenase (phosphorylating): gapA (AArcSl_1432); glyceraldehyde-3-phosphate dehydrogenase (NAD(P)+) (phosphorylating): gap2 (AArcSl_1168). Alternatively: D-Glyceraldehyde 3-phosphate + Orthophosphate + NADP+ <=> 3-Phospho-D-glyceroyl phosphate + NADPH + H+ (R01063, EC 1.2.1.59). Catalysed by glyceraldehyde-3-phosphate dehydrogenase (NAD(P)+) (phosphorylating): gap2.
4. D-Glyceraldehyde 3-phosphate <=> Glycerone phosphate (R01015, EC 5.3.1.1). Catalysed by triosephosphate isomerase (TIM): tpiA (AArcSl_0500).
5. D-Glyceraldehyde 3-phosphate + Glycerone phosphate => D-Fructose 1,6-bisphosphate. D-Fructose 1,6-bisphosphate <=> Glycerone phosphate + D-Glyceraldehyde 3-phosphate (R01068, EC 4.1.2.13). Catalysed by fructose-bisphosphate aldolase, class I: fbaB (AArcSl_2325).
6. D-Fructose 1,6-bisphosphate => D-Fructose 6-phosphate. D-Fructose 1,6-bisphosphate + H2O <=> D-Fructose 6-phosphate + Orthophosphate (R00762, EC 3.1.3.11). Catalysed by fructose-1,6-bisphosphatase I: fbp (AArcSl_2326).
7. D-Fructose 6-phosphate + D-Glyceraldehyde 3-phosphate => D-Erythrose 4-phosphate + D-Xylulose 5-phosphate. Reaction R01067. No gene is listed for this step.
8. D-Erythrose 4-phosphate + Glycerone phosphate => Sedoheptulose 1,7-bisphosphate. Sedoheptulose 1,7-bisphosphate <=> Glycerone phosphate + D-Erythrose 4-phosphate (R01829, EC 4.1.2.13). Catalysed by fructose-bisphosphate aldolase, class I: fbaB.
9. From the product of step 7: D-Erythrose 4-phosphate + D-Fructose 6-phosphate => Sedoheptulose 7-phosphate + D-Glyceraldehyde 3-phosphate. Reaction R08575. No gene is listed for this step.
10. From the product of step 8: Sedoheptulose 1,7-bisphosphate => Sedoheptulose 7-phosphate. Reaction R01845. No gene is listed for this step.
11. Sedoheptulose 7-phosphate + D-Glyceraldehyde 3-phosphate => D-Ribose 5-phosphate + D-Xylulose 5-phosphate. Reaction R01641. No gene is listed for this step.
12. D-Ribose 5-phosphate <=> D-Ribulose 5-phosphate (R01056, EC 5.3.1.6). Catalysed by ribose 5-phosphate isomerase A: rpiA (AArcSl_1730).
13. From the product of step 11: D-Xylulose 5-phosphate => D-Ribulose 5-phosphate. Reaction R01529. No gene is listed for this step.
14. D-Ribulose 5-phosphate => D-Ribulose 1,5-bisphosphate. Reaction R01523. No gene is listed for this step.

## Further reactions
* (S)-Malate <=> Pyruvate + CO2. (S)-Malate + NADP+ <=> Pyruvate + CO2 + NADPH + H+ (R00216, EC 1.1.1.40). Catalysed by malate dehydrogenase (oxaloacetate-decarboxylating)(NADP+): maeB (AArcSl_2134).

## Compounds on the reference map, across all species
H2O; CO2; Pyruvate; Oxaloacetate; L-Alanine; L-Aspartate; Phosphoenolpyruvate; D-Fructose 6-phosphate; Glycerone phosphate; D-Ribose 5-phosphate; D-Glyceraldehyde 3-phosphate; (S)-Malate; 3-Phospho-D-glycerate; D-Ribulose 5-phosphate; D-Xylulose 5-phosphate; 3-Phospho-D-glyceroyl phosphate; D-Erythrose 4-phosphate; D-Fructose 1,6-bisphosphate; Sedoheptulose 1,7-bisphosphate; D-Ribulose 1,5-bisphosphate; Sedoheptulose 7-phosphate

The pathway described above: Carbon fixation in photosynthetic organisms - Halalkaliarchaeum desulfuricum
KEGG pathway hdf00710
Class: Metabolism > Energy metabolism

## Modules complete in this genome
* CAM (Crassulacean acid metabolism), dark (M00168)

## Related pathways
* Glycolysis / Gluconeogenesis; Phenylalanine, tyrosine and tryptophan biosynthesis; Glyoxylate and dicarboxylate metabolism; Other carbon fixation pathways
